EMBL GEMs Cryptosporangium aurantiacum DSM 46144: Folate Metabolism
Organism: Cryptosporangium aurantiacum DSM 46144
15 reactions and 14 genes.
The model file names no subsystems; reactions are grouped by the subsystem or pathway that their identifiers have in BiGG, VMH, KEGG or MetaCyc, so a group may be only a fragment of its pathway.

1. Alkaline phosphatase  Dihydroneopterin, EC 3.1.3.1
   2-Amino-4-hydroxy-6-(erythro-1,2,3-trihydroxypropyl)dihydropteridine triphosphate + 3 H2O → Dihydroneopterin + 2 H+ + 3 Phosphate  (cytosol)
   Genes: WP_084741867.1

2. Glycolaldehyde dehydrogenase, EC 1.2.1.21
   Glycolaldehyde + H2O + NAD+ → Glycolate + 2 H+ + NADH  (cytosol)
   Genes: WP_073256025.1 or WP_084740346.1

3. 2-amino-4-hydroxy-6-hydroxymethyldihydropteridine diphosphokinase
   ATP + 2 Amino 4 hydroxy 6 hydroxymethyl 7 8 dihydropteridine → AMP + H+ + 2 Amino 4 hydroxy 6 hydroxymethyl 7 8 dihydropteridine diphosphate  (cytosol)
   Genes: WP_073254398.1

4. Dihydropteroate synthase, EC 2.5.1.15
   4-Aminobenzoate + 2 Amino 4 hydroxy 6 hydroxymethyl 7 8 dihydropteridine diphosphate → Dihydropteroate + Diphosphate  (cytosol)
   Genes: WP_073255235.1 or WP_084741452.1

5. Aminomethyltransferase, EC 2.1.2.10
   5-Formyltetrahydrofolate + H+ → H2O + 5,10-Methenyltetrahydrofolate  (cytosol)
   Genes: WP_073260425.1 or WP_073263377.1

6. Methenyltetrahydrofolate cyclohydrolase, EC 3.5.4.9
   H2O + 5,10-Methenyltetrahydrofolate ⇌ 10-Formyltetrahydrofolate + H+  (cytosol)
   Genes: WP_073262211.1

7. Formyltetrahydrofolate deformylase, EC 3.5.1.10
   10-Formyltetrahydrofolate + H2O → Formate + H+ + 5,6,7,8-Tetrahydrofolate  (cytosol)
   Genes: WP_084740179.1 or WP_084742468.1

8. Glycine Cleavage System, EC 2.1.2.10
   Glycine + NAD+ + 5,6,7,8-Tetrahydrofolate → CO2 + 5,10-Methylenetetrahydrofolate + NADH + Ammonium  (cytosol)
   Genes: WP_073265342.1

9. Methylenetetrahydrofolate dehydrogenase (NADP), EC 1.5.1.5
   5,10-Methylenetetrahydrofolate + NADP+ ⇌ 5,10-Methenyltetrahydrofolate + NADPH  (cytosol)
   Genes: WP_073262211.1

10. Tetrahydrofolate aminomethyltransferase, EC 2.1.2.10
   H2O + 5,10-Methenyltetrahydrofolate → 5-Formyltetrahydrofolate + H+  (cytosol)

11. 5 formethyltetrahydrofolate cyclo ligase, EC 6.3.3.2
   5-Formyltetrahydrofolate + ATP → ADP + 5,10-Methenyltetrahydrofolate + Phosphate  (cytosol)
   Genes: WP_073263377.1

12. Methylenetetrahydrofolate dehydrogenase  NAD, EC 1.5.1.15
   5,10-Methylenetetrahydrofolate + NAD+ → 5,10-Methenyltetrahydrofolate + NADH  (cytosol)
   Genes: WP_073260653.1 or WP_073262211.1

13. 5,10-methylenetetrahydrofolate reductase (NADH), EC 1.5.1.20
   2 H+ + 5,10-Methylenetetrahydrofolate + NADH → 5-Methyltetrahydrofolate + NAD+  (cytosol)
   Genes: WP_084740143.1

14. 5,10-methylenetetrahydrofolate reductase (NADH), EC 1.5.1.20
   H+ + 5,10-Methylenetetrahydrofolate + NADH → 5-Methyltetrahydrofolate + NAD+  (cytosol)
   Genes: WP_084740143.1

15. 5 10 methylenetetrahydrofolatereductase  NADPH, EC 1.5.1.20
   2 H+ + 5,10-Methylenetetrahydrofolate + NADPH → 5-Methyltetrahydrofolate + NADP+  (cytosol)
   Genes: WP_084740143.1

Genes: WP_084741867.1, WP_073255235.1, WP_084741452.1, WP_073260425.1, WP_073263377.1, WP_084740179.1, WP_084742468.1, WP_073256025.1, WP_084740346.1, WP_073265342.1, WP_073254398.1, WP_073262211.1, WP_073260653.1, WP_084740143.1